Homologous recombination - Vanessa cardui (painted lady)
KEGG pathway vcd03440
Organism: Vanessa cardui (painted lady) (Eukaryotes > Animals > Insects > Lepidoptera)
The steps and any description are KEGG's general ones. This genome's genes are matched to them by orthology.
Class: Genetic Information Processing > Replication and repair

Homologous recombination (HR) is essential for the accurate repair of DNA double-strand breaks (DSBs), potentially lethal lesions. HR takes place in the late S-G2 phase of the cell cycle and involves the generation of a single-stranded region of DNA, followed by strand invasion, formation of a Holliday junction, DNA synthesis using the intact strand as a template, branch migration and resolution. It is investigated that RecA/Rad51 family proteins play a central role. The breast cancer susceptibility protein Brca2 and the RecQ helicase BLM (Bloom syndrome mutated) are tumor suppressors that maintain genome integrity, at least in part, through HR.

Interactions and regulation (reference wiring, genes placed by orthology)
* rad50 binds mre11.
* rad50 is linked to nbs (relation type not given).
* 124532296 [BABAM] binds 124530273 [BRE], 124533429 [BRCC3] and 124543498 [FAM175A].

Genes
* mtSSB (124544046): single-stranded DNA-binding protein, mitochondrial [K03111]
* rad50 (124533991): DNA repair protein RAD50 [K10866; EC 3.6.-.-]
* mre11 (124544327): double-strand break repair protein MRE11 [K10865]
* nbs (124529682): nibrin [K10867]
* 124541721: BRCA1-associated RING domain protein 1-like [K10683]
* 124533132: Fanconi anemia group J protein homolog [K15362; EC 5.6.2.3]
* 124543498: BRCA1-A complex subunit Abraxas 1-like [K20774]
* 124532296: BRISC and BRCA1-A complex member 1-like isoform X1 [K20776]
* 124530273: BRISC and BRCA1-A complex member 2-like [K12173]
* 124533429: lys-63-specific deubiquitinase BRCC36-like [K11864; EC 3.4.19.-]
* RpA-70 (124534086): replication protein A 70 kDa DNA-binding subunit [K07466]
* LOC124534498 (124534498): replication protein A 70 kDa DNA-binding subunit-like isoform X1 [K07466]
* RPA2 (124534136): replication protein A 32 kDa subunit [K10739]
* spn-A (124538472): DNA repair protein RAD51 homolog 1 [K04482]
* 124538699: DNA repair protein RAD51 homolog 3 isoform X1 [K10870]
* Rad51D (124533475): DNA repair protein RAD51 homolog 4 [K10871]
* 124538236: DNA repair protein XRCC3 [K10880]
* okr (124533098): DNA repair and recombination protein RAD54-like [K10875; EC 5.6.2.-]
* PolD1 (124533481): DNA polymerase delta catalytic subunit [K02327; EC 2.7.7.7]
* PolD2 (124536162): DNA polymerase delta subunit 2 [K02328]
* LOC124535059 (124535059): DNA polymerase delta subunit 3 [K03504]
* Blm (124529662): Bloom syndrome protein homolog isoform X1 [K10901; EC 5.6.2.4]
* Top3beta (124537917): DNA topoisomerase 3-beta-1 [K03165; EC 5.6.2.1]
* Top3alpha (124529797): DNA topoisomerase 3-alpha [K03165; EC 5.6.2.1]
* mus81 (124543798): crossover junction endonuclease MUS81 [K08991; EC 3.1.22.-]
* mms4 (124532907): crossover junction endonuclease EME1 [K10882; EC 3.1.22.-]
